Fatty acid biosynthesis in Oceanobacillus sojae

Class: Lipid metabolism. Proteins placed by automatic annotation (unreviewed entries).

Member: beta-ketoacyl-[acyl-carrier-protein] synthase III (EC 2.3.1.180); branched-chain beta-ketoacyl-[acyl-carrier-protein] synthase (EC 2.3.1.300). Genes: fabH2 (OSO01_06950, A0A511ZEU2)
  malonyl-[ACP] + acetyl-CoA + H(+) = 3-oxobutanoyl-[ACP] + CO2 + CoA [RHEA:12080]
  2-methylpropanoyl-CoA + malonyl-[ACP] + H(+) = 4-methyl-3-oxopentanoyl-[ACP] + CO2 + CoA [RHEA:42268]
  butanoyl-CoA + malonyl-[ACP] + H(+) = 3-oxohexanoyl-[ACP] + CO2 + CoA [RHEA:42248]
  hexanoyl-CoA + malonyl-[ACP] + H(+) = 3-oxooctanoyl-[ACP] + CO2 + CoA [RHEA:42256]
  3-methylbutanoyl-CoA + malonyl-[ACP] + H(+) = 5-methyl-3-oxohexanoyl-[ACP] + CO2 + CoA [RHEA:42272]
  propanoyl-CoA + malonyl-[ACP] + H(+) = 3-oxopentanoyl-[ACP] + CO2 + CoA [RHEA:42244]
  (2S)-2-methylbutanoyl-CoA + malonyl-[ACP] + H(+) = (4S)-4-methyl-3-oxohexanoyl-[ACP] + CO2 + CoA [RHEA:42276]
  pentanoyl-CoA + malonyl-[ACP] + H(+) = 3-oxoheptanoyl-[ACP] + CO2 + CoA [RHEA:42252]
  heptanoyl-CoA + malonyl-[ACP] + H(+) = 3-oxononanoyl-[ACP] + CO2 + CoA [RHEA:42260]
Member: beta-ketoacyl-[acyl-carrier-protein] synthase III (EC 2.3.1.180); branched-chain beta-ketoacyl-[acyl-carrier-protein] synthase (EC 2.3.1.300). Genes: fabHA (OSO01_27680, A0A511ZKT7)
  malonyl-[ACP] + acetyl-CoA + H(+) = 3-oxobutanoyl-[ACP] + CO2 + CoA [RHEA:12080]
  2-methylpropanoyl-CoA + malonyl-[ACP] + H(+) = 4-methyl-3-oxopentanoyl-[ACP] + CO2 + CoA [RHEA:42268]
  butanoyl-CoA + malonyl-[ACP] + H(+) = 3-oxohexanoyl-[ACP] + CO2 + CoA [RHEA:42248]
  3-methylbutanoyl-CoA + malonyl-[ACP] + H(+) = 5-methyl-3-oxohexanoyl-[ACP] + CO2 + CoA [RHEA:42272]
  hexanoyl-CoA + malonyl-[ACP] + H(+) = 3-oxooctanoyl-[ACP] + CO2 + CoA [RHEA:42256]
  propanoyl-CoA + malonyl-[ACP] + H(+) = 3-oxopentanoyl-[ACP] + CO2 + CoA [RHEA:42244]
  (2S)-2-methylbutanoyl-CoA + malonyl-[ACP] + H(+) = (4S)-4-methyl-3-oxohexanoyl-[ACP] + CO2 + CoA [RHEA:42276]
  pentanoyl-CoA + malonyl-[ACP] + H(+) = 3-oxoheptanoyl-[ACP] + CO2 + CoA [RHEA:42252]
  heptanoyl-CoA + malonyl-[ACP] + H(+) = 3-oxononanoyl-[ACP] + CO2 + CoA [RHEA:42260]
Member: 3-oxoacyl-[acyl-carrier-protein] reductase (EC 1.1.1.100). Genes: fabG_3 (OSO01_12730, A0A511ZGG6)
  a (3R)-hydroxyacyl-[ACP] + NADP(+) = a 3-oxoacyl-[ACP] + NADPH + H(+) [RHEA:17397]
Member: beta-ketoacyl-[acyl-carrier-protein] synthase I (EC 2.3.1.41); beta-ketoacyl-[acyl-carrier-protein] synthase II (EC 2.3.1.179). Genes: fabF_1 (OSO01_06790, A0A511ZER7), OSO01_27690 (A0A511ZKV6)
  a fatty acyl-[ACP] + malonyl-[ACP] + H(+) = a 3-oxoacyl-[ACP] + holo-[ACP] + CO2 [RHEA:22836]
  (9Z)-hexadecenoyl-[ACP] + malonyl-[ACP] + H(+) = 3-oxo-(11Z)-octadecenoyl-[ACP] + holo-[ACP] + CO2 [RHEA:55040]
Other members. Genes: acpP (OSO01_12720, A0A511ZGF8), accB_1 (OSO01_15280, A0A511ZH69), accB_2 (OSO01_21630, A0A511ZJ01)
